Organism: Aspergillus nomiae NRRL 13137. Proteins placed by automatic annotation (unreviewed entries).

Sub-pathway: L-glutamate from 2-oxoglutarate and L-glutamine (NAD(+) route)
Step 1 of 1: glutamate synthase (NADH) (EC 1.4.1.14). Genes: ANOM_010855 (A0A0L1IP18)
  2 L-glutamate + NAD(+) = L-glutamine + 2-oxoglutarate + NADH + H(+) [RHEA:13753]

Pathway: L-glutamate biosynthesis via GLT pathway (amino-acid biosynthesis) in Aspergillus nomiae NRRL 13137.
